Nutrient uptake > metal homeostasis > iron > regulation > bHLH-IVa-class iron homeostasis regulator
Lolium perenne, MapMan bin assignment (PLAZA 5.0)

Identifier: 25.4.2.1.7
Parent bin: Nutrient uptake > metal homeostasis > iron > regulation

Genes assigned to this bin (7):
V3.Lp_chr4_0G8258 V3.Lp_chr4_0G24010 V3.Lp_chr6_0G19802 V3.Lp_chr7_0.1G676 V3.Lp_chr4_0G6410 V3.Lp_chr4_0G8286 V3.Lp_chr5_0G110
